L-arabinose degradation via L-ribulose in Cystobacter ferrugineus

Class: Carbohydrate degradation. Proteins placed by automatic annotation (unreviewed entries).

Sub-pathway: D-xylulose 5-phosphate from L-arabinose (bacterial route)
Step 1 of 3: L-arabinose isomerase (EC 5.3.1.4). Genes: araA (BON30_01535, A0A1L9BI57)
  beta-L-arabinopyranose = L-ribulose [RHEA:14821]
Step 2 of 3: ribulokinase (EC 2.7.1.16). Genes: BON30_01530 (A0A1L9BKX6)
  L-ribulose + ATP = L-ribulose 5-phosphate + ADP + H(+) [RHEA:22072]
